MapMan bin: Protein biosynthesis > translation initiation > Pre-Initiation Complex (PIC) module > eIF2 Met-tRNA binding factor activity
Species: Brassica napus
Database: MapMan bin assignment (PLAZA 5.0)
Identifier: 17.4.1.2
Parent bin: Protein biosynthesis > translation initiation > Pre-Initiation Complex (PIC) module
Child terms with annotated genes: Protein biosynthesis > translation initiation > Pre-Initiation Complex (PIC) module > eIF2 Met-tRNA binding factor activity > eIF2 Met-tRNA binding factor complex (22); Protein biosynthesis > translation initiation > Pre-Initiation Complex (PIC) module > eIF2 Met-tRNA binding factor activity > eIF2-GTP hydrolysis activating factor (eIF5) (8); Protein biosynthesis > translation initiation > Pre-Initiation Complex (PIC) module > eIF2 Met-tRNA binding factor activity > eIF2-GDP recycling complex (eIF2B) (20); Protein biosynthesis > translation initiation > Pre-Initiation Complex (PIC) module > eIF2 Met-tRNA binding factor activity > eIF2-regulatory factor (eIF5C) (4); Protein biosynthesis > translation initiation > Pre-Initiation Complex (PIC) module > eIF2 Met-tRNA binding factor activity > eIF2-alpha kinase (GCN2) (2); Protein biosynthesis > translation initiation > Pre-Initiation Complex (PIC) module > eIF2 Met-tRNA binding factor activity > eIF2-alpha kinase co-activator (ILITHYIA/GCN1) (2); Protein biosynthesis > translation initiation > Pre-Initiation Complex (PIC) module > eIF2 Met-tRNA binding factor activity > eIF2-alpha kinase regulator (GCN20) (2)

Protein biosynthesis > translation initiation > Pre-Initiation Complex (PIC) module > eIF2 Met-tRNA binding factor activity > eIF2 Met-tRNA binding factor complex (22):
- A08p37080
- A10p19120
- C09p32330
- A10p02590
- C09p55190
- C04p67960
- A03p22700
- C03p00180
- C08p00920
- A09p25330
- C03p26910
- C03p75680
- A03p00040
- C02p10510
- BNapus_Darmor_BZH_scaffold_38p01270
- C04p07080
- A04p29890
- C08p52440
- C05p02390
- A05p06140
- A09p68000
- C05p21670

Protein biosynthesis > translation initiation > Pre-Initiation Complex (PIC) module > eIF2 Met-tRNA binding factor activity > eIF2-GTP hydrolysis activating factor (eIF5) (8):
A07p27810, A06p39960, C06p30770, C06p11300, A09p31600, C07p52210, A07p43110, C06p51760

Protein biosynthesis > translation initiation > Pre-Initiation Complex (PIC) module > eIF2 Met-tRNA binding factor activity > eIF2-GDP recycling complex (eIF2B) (20):
- A02p05570
- A02p17960
- A04p11530
- A05p10730
- A05p40900
- A06p00710
- A07p38520
- A08p04270
- A10p20220
- BNapus_Darmor_BZH_scaffold_109p00130
- BNapus_Darmor_BZH_scaffold_38p02380
- C02p29850
- C04p13820
- C04p45270
- C05p60000
- C06p09640
- C06p18300
- C06p46700
- C08p04540
- C09p56810

Protein biosynthesis > translation initiation > Pre-Initiation Complex (PIC) module > eIF2 Met-tRNA binding factor activity > eIF2-regulatory factor (eIF5C) (4):
- C02p21240
- A02p13100
- A05p16340
- C06p17610

Protein biosynthesis > translation initiation > Pre-Initiation Complex (PIC) module > eIF2 Met-tRNA binding factor activity > eIF2-alpha kinase (GCN2) (2):
- A09p51690
- C08p34420

Protein biosynthesis > translation initiation > Pre-Initiation Complex (PIC) module > eIF2 Met-tRNA binding factor activity > eIF2-alpha kinase co-activator (ILITHYIA/GCN1) (2):
C02p37720, A02p23930

Protein biosynthesis > translation initiation > Pre-Initiation Complex (PIC) module > eIF2 Met-tRNA binding factor activity > eIF2-alpha kinase regulator (GCN20) (2):
A09p14590, C09p17670
